A KEGG organism pathway
Organism: Flavobacterium faecale (Prokaryotes > Bacteria > Bacteroidota > Flavobacterium)
Genes are placed on KEGG's reference pathway by orthology. The organism may not use every step.

Reaction sequence 1 (genes listed for only part of it)
1. D-Glucose 1-phosphate => UDP-glucose. Reaction R00289. No gene is listed for this step.
2. UDP-glucose => Amylose. Reaction R00292. No gene is listed for this step.
3. From the substrate of step 1: D-Glucose 1-phosphate => ADP-glucose. ATP + D-Glucose 1-phosphate <=> Diphosphate + ADP-glucose (R00948, EC 2.7.7.27). Catalysed by glucose-1-phosphate adenylyltransferase: FFWV33_13990.
4. ADP-glucose => Amylose. ADP-glucose + Amylose <=> ADP + Amylose (R02421, EC 2.4.1.21). Catalysed by starch synthase: FFWV33_03400, FFWV33_13995.
5. Amylose <=> Starch (R02110, EC 2.4.1.18). Catalysed by 1,4-alpha-glucan branching enzyme: FFWV33_13980, FFWV33_09105.

Further reactions
beta-D-Glucose 1-phosphate <=> D-Glucose 6-phosphate (R11310, EC 5.4.2.6). Catalysed by beta-phosphoglucomutase: FFWV33_01970.
D-Glucose 6-phosphate <=> D-Fructose 6-phosphate (R00771, EC 5.3.1.9). Catalysed by glucose-6-phosphate isomerase: FFWV33_05410.
UDP-glucose + D-Glucose 6-phosphate => alpha,alpha'-Trehalose 6-phosphate. UDP-glucose + alpha-D-Glucose 6-phosphate <=> UDP + alpha,alpha'-Trehalose 6-phosphate (R02737, EC 2.4.1.15). Catalysed by trehalose 6-phosphate synthase/phosphatase: FFWV33_14265.
alpha,alpha'-Trehalose 6-phosphate => alpha,alpha-Trehalose. alpha,alpha'-Trehalose 6-phosphate + H2O <=> alpha,alpha-Trehalose + Orthophosphate (R02778, EC 3.1.3.12). Catalysed by trehalose 6-phosphate synthase/phosphatase: FFWV33_14265.
D-Glucose 1-phosphate + ADP-glucose => alpha-Maltose 1-phosphate. ADP-glucose + D-Glucose 1-phosphate <=> ADP + alpha-Maltose 1-phosphate (R11530, EC 2.4.1.342). Catalysed by alpha-maltose-1-phosphate synthase: FFWV33_12900.
alpha-Maltose 1-phosphate => Amylose. alpha-Maltose 1-phosphate + Amylose(n) <=> Orthophosphate + Amylose(n+2) (R09994, EC 2.4.99.16). Catalysed by starch synthase (maltosyl-transferring): FFWV33_13985.
Cellobiose => D-Glucose. Cellobiose + H2O <=> 2 D-Glucose (R00306, EC 3.2.1.21). Catalysed by beta-glucosidase: FFWV33_11150, FFWV33_14540, FFWV33_14545, FFWV33_11120, FFWV33_17720, FFWV33_18595, FFWV33_14810, FFWV33_15215, FFWV33_15325.
Cellodextrin => Cellobiose + D-Glucose. Cellodextrin + (n-2) H2O <=> (n-2) D-Glucose + Cellobiose (R02887, EC 3.2.1.21). Catalysed by beta-glucosidase: FFWV33_11150, FFWV33_14540, FFWV33_14545, FFWV33_11120, FFWV33_17720, FFWV33_18595, FFWV33_14810, FFWV33_15215, FFWV33_15325.
Starch => D-Glucose. Starch + H2O <=> D-Glucose + Starch (R01790, EC 3.2.1.3). Catalysed by glucan 1,4-alpha-glucosidase: FFWV33_05185.
Maltose => D-Glucose. Maltose + H2O <=> 2 D-Glucose (R00028, EC 3.2.1.20). Catalysed by alpha-glucosidase: FFWV33_13975.
Maltose => D-Glucose + beta-D-Glucose 1-phosphate. Maltose + Orthophosphate <=> D-Glucose + beta-D-Glucose 1-phosphate (R01555, EC 2.4.1.8). Catalysed by maltose phosphorylase: FFWV33_01975.
Dextrin => D-Glucose. Dextrin + H2O <=> D-Glucose + Dextrin (R01791, EC 3.2.1.3). Catalysed by glucan 1,4-alpha-glucosidase: FFWV33_05185.
Sucrose => D-Glucose + D-Fructose. Sucrose + H2O <=> D-Fructose + D-Glucose (R00801, EC 3.2.1.20). Catalysed by alpha-glucosidase: FFWV33_13975.
D-Fructose => D-Fructose 6-phosphate. ATP + D-Fructose <=> ADP + D-Fructose 6-phosphate (R00760, EC 2.7.1.4). Catalysed by fructokinase: FFWV33_03215.
beta-D-Glucoside => D-Glucose. beta-D-Glucoside + H2O <=> D-Glucose + ROH (R03527, EC 3.2.1.21). Catalysed by beta-glucosidase: FFWV33_11150, FFWV33_14540, FFWV33_14545, FFWV33_11120, FFWV33_17720, FFWV33_18595, FFWV33_14810, FFWV33_15215, FFWV33_15325.

Name of this pathway: Starch and sucrose metabolism - Flavobacterium faecale
KEGG pathway ffa00500
Class: Metabolism > Carbohydrate metabolism

Modules complete in this genome
Glycogen biosynthesis, glucose-1P => glycogen/starch (M00854)
